# Leishmaniasis - Marmota marmota marmota (Alpine marmot)
KEGG pathway mmma05140
Organism: Marmota marmota marmota (Alpine marmot) (Eukaryotes > Animals > Mammals > Rodents)
Projected from a reference pathway through KEGG orthologs, so not all of it need apply to this organism.
Class: Human Diseases > Infectious disease: parasitic

Leishmania is an intracellular protozoan parasite of macrophages that causes visceral, mucosal, and cutaneous diseases. The parasite is transmitted to humans by sandflies, where they survive and proliferate intracellularly by deactivating the macrophage. Successful infection of Leishmania is achieved by alteration of signaling events in the host cell, leading to enhanced production of the autoinhibitory molecules like TGF-beta and decreased induction of cytokines such as IL12 for protective immunity. Nitric oxide production is also inhibited. In addition, defective expression of major histocompatibility complex (MHC) genes silences subsequent T cell activation mediated by macrophages, resulting in abnormal immune responses.

Interactions and regulation (reference wiring, genes placed by orthology)
Tlr4/107141269 [TLR2] activates Myd88.
Tlr4/107141269 [TLR2] indirectly activates Nos2.
Myd88 activates Irak1/Irak4.
Irak1/Irak4 activates Traf6.
Traf6 activates the complex of Tab1/Tab2 + Map3k7.
The complex of Tab1/Tab2 + Map3k7 indirectly phosphorylates Nfkbib/Nfkbia.
Nfkbib/Nfkbia dissociates from Nfkb1/Rela.
Nfkb1/Rela induces expression of Il1a, Il1b, Il12a/Il12b and Tnf.
Nos2 activates Nitric oxide.
Il4 indirectly inhibits Nos2.
Il10 indirectly inhibits Nos2.
125618504 [CR1] indirectly activates Ptgs2.
Ptgs2 activates Prostaglandin E2.
Itgam/Itgb2 indirectly activates Ptgs2.
Tgfb1/Tgfb2/Tgfb3 indirectly inhibits Nos2.
Fcgr1a/Fcgr2a/107147461 [FCGR3] indirectly activates Mapk14 group (Mapk14, Mapk13, 107134469 [P38], 107134485 [P38], 107160230 [P38]) and Ptgs2.
Mapk14 group induces expression of Nos2 and Il12a/Il12b.
Eef1a2 group (Eef1a2, Eef1a1, 107154631 [EEF1A], 107156790 [EEF1A], 125619058 [EEF1A]) activates Ptpn6.
Ptpn6 inhibits Mapk3/Mapk1 and Jak1/Jak2 by dephosphorylation.
Mapk3/Mapk1 activates Elk1 and Jun by phosphorylation.
Elk1 induces expression of Fos.
Jak1/Jak2 activates Stat1 by phosphorylation.
Stat1 induces expression of Nos2, Il12a/Il12b and 107143602 [MHC2] group (107143602 [MHC2], 107143604 [MHC2], 107143767 [MHC2], 107143768 [MHC2], 107143770 [MHC2], 107143774 [MHC2], 107143780 [MHC2], 107143781 [MHC2], 107143799 [MHC2], 107143800 [MHC2], 107144062 [MHC2]).
N-Acylsphingosine inhibits Prkcb.
N-Acylsphingosine indirectly inhibits Mapk3/Mapk1.
Prkcb activates the complex of Ncf2 + Ncf4 + Ncf1.
Prkcb activates Mapk3/Mapk1 by phosphorylation.
The complex of Ncf2 + Ncf4 + Ncf1 dissociates from the complex of Cybb + 107150827 [CYBA].
Ifng binds the complex of Ifngr1 + Ifngr2.
The complex of Ifngr1 + Ifngr2 binds Jak1/Jak2.
The complex of Ifngr1 + Ifngr2 indirectly induces expression of Marcksl1.

Genes
Nfkb1 (107141352): nuclear factor NF-kappa-B p105 subunit isoform X1 [K02580]
Nfkbib (107151479): NF-kappa-B inhibitor beta [K02581]
Tnf (107143715): tumor necrosis factor [K03156]
Traf6 (107135761): TNF receptor-associated factor 6 [K03175; EC 2.3.2.27]
Eef1a2 (107136199): elongation factor 1-alpha 2 [K03231]
Eef1a1 (107144040): elongation factor 1-alpha 1 [K03231]
107154631: elongation factor 1-alpha 1 [K03231]
107156790: elongation factor 1-alpha 1-like [K03231]
125619058: elongation factor 1-alpha 1-like [K03231]
125618504: complement receptor type 1-like isoform X1 [K04011]
Mapk3 (107146562): mitogen-activated protein kinase 3 [K04371; EC 2.7.11.24]
Mapk1 (107154676): mitogen-activated protein kinase 1 [K04371; EC 2.7.11.24]
Elk1 (107144330): ETS domain-containing protein Elk-1 [K04375]
Fos (107149351): protein c-Fos [K04379]
Il1a (107154163): interleukin-1 alpha [K04383]
Tab1 (107155868): TGF-beta-activated kinase 1 and MAP3K7-binding protein 1 isoform X1 [K04403]
Tab2 (107156048): TGF-beta-activated kinase 1 and MAP3K7-binding protein 2 isoform X1 [K04404]
Map3k7 (107153854): mitogen-activated protein kinase kinase kinase 7 isoform X1 [K04427; EC 2.7.11.25]
107134469: mitogen-activated protein kinase 12 isoform X1 [K04441; EC 2.7.11.24]
107134485: mitogen-activated protein kinase 11 [K04441; EC 2.7.11.24]
Mapk14 (107143838): mitogen-activated protein kinase 14 isoform X1 [K04441; EC 2.7.11.24]
Mapk13 (107143841): mitogen-activated protein kinase 13 isoform X3 [K04441; EC 2.7.11.24]
107160230: mitogen-activated protein kinase 12-like isoform X1 [K04441; EC 2.7.11.24]
Jak2 (107148240): tyrosine-protein kinase JAK2 isoform X1 [K04447; EC 2.7.10.2]
Jun (107141712): transcription factor Jun [K04448]
Il1b (107154164): interleukin-1 beta [K04519]
Ifng (107140076): interferon gamma [K04687]
Myd88 (107145496): myeloid differentiation primary response protein MyD88 [K04729]
Irak1 (107160297): interleukin-1 receptor-associated kinase 1 isoform X1 [K04730; EC 2.7.11.1]
Irak4 (107148556): interleukin-1 receptor-associated kinase 4 isoform X1 [K04733; EC 2.7.11.1]
Nfkbia (107143750): NF-kappa-B inhibitor alpha [K04734]
Rela (107156942): transcription factor p65 [K04735]
Ifngr1 (107155664): interferon gamma receptor 1 isoform X1 [K05132]
Ifngr2 (107136144): interferon gamma receptor 2 [K05133]
Il12a (107143551): interleukin-12 subunit alpha [K05406]
Il12b (107148164): interleukin-12 subunit beta [K05425]
Il4 (107148001): interleukin-4 [K05430]
Il10 (107140606): interleukin-10 [K05443]
Ptpn6 (107154932): tyrosine-protein phosphatase non-receptor type 6 isoform X1 [K05697; EC 3.1.3.48]
Itgb1 (107140415): integrin beta-1 isoform X2 [K05719]
Itgam (107146982): integrin alpha-M isoform X1 [K06461]
107147461: low affinity immunoglobulin gamma Fc region receptor III-A-like isoform X1 [K06463]
Itgb2 (107136544): integrin beta-2 [K06464]
Fcgr2a (107147464): low affinity immunoglobulin gamma Fc region receptor II-a isoform X1 [K06472]
107138339: integrin alpha 4 [K06483]
Fcgr1a (107156629): high affinity immunoglobulin gamma Fc receptor I isoform X1 [K06498]
107143602: HLA class II histocompatibility antigen, DQ alpha 2 chain-like [K06752]
107143604: HLA class II histocompatibility antigen, DP beta 1 chain [K06752]
107143767: mamu class II histocompatibility antigen, DR alpha chain [K06752]
107143768: HLA class II histocompatibility antigen, DRB1 beta chain-like isoform X1 [K06752]
107143770: HLA class II histocompatibility antigen, DRB1 beta chain-like isoform X1 [K06752]
107143774: HLA class II histocompatibility antigen, DO beta chain-like isoform X1 [K06752]
107143780: HLA class II histocompatibility antigen, DM beta chain [K06752]
107143781: HLA class II histocompatibility antigen, DM alpha chain [K06752]
107143799: HLA class II histocompatibility antigen, DP alpha 1 chain isoform X1 [K06752]
107143800: HLA class II histocompatibility antigen, DO alpha chain isoform X1 [K06752]
107144062: HLA class II histocompatibility antigen, DQ beta 1 chain-like [K06752]
107150827: LOW QUALITY PROTEIN: cytochrome b-245 light chain [K08009]
Ncf2 (107147311): neutrophil cytosol factor 2 isoform X1 [K08010]
Ncf1 (107146581): neutrophil cytosol factor 1 [K08011]
Ncf4 (107139890): neutrophil cytosol factor 4 isoform X9 [K08012]
107141269: toll-like receptor 2 [K10159]
Tlr4 (107152144): toll-like receptor 4 isoform X1 [K10160]
Jak1 (107141689): tyrosine-protein kinase JAK1 isoform X1 [K11217; EC 2.7.10.2]
Stat1 (107138551): signal transducer and activator of transcription 1-alpha/beta isoform X1 [K11220]
Ptgs2 (107147540): prostaglandin G/H synthase 2 [K11987; EC 1.14.99.1]
Nos2 (107155278): nitric oxide synthase, inducible isoform X2 [K13241; EC 1.14.13.39]
Tgfb1 (107151630): transforming growth factor beta-1 proprotein [K13375]
Tgfb2 (107140543): transforming growth factor beta-2 proprotein isoform X2 [K13376]
Tgfb3 (107149439): transforming growth factor beta-3 proprotein [K13377]
Marcksl1 (107142002): MARCKS-related protein [K13536]
Prkcb (107146552): protein kinase C beta type isoform X1 [K19662; EC 2.7.11.13]
Cybb (107144192): LOW QUALITY PROTEIN: cytochrome b-245 heavy chain [K21421; EC 1.-.-.-]
